Phosphonate and phosphinate metabolism - Candidatus Pelagibacter ubique
KEGG pathway pub00440
Organism: Candidatus Pelagibacter ubique (Prokaryotes > Bacteria > Alphaproteobacteria > Pelagibacter)
The steps and any description are KEGG's general ones. This genome's genes are matched to them by orthology.
Only part of this genome's gene assignments is listed here.
Class: Metabolism > Metabolism of other amino acids

[Reactions]
- alpha-D-Ribose 1,2-cyclic phosphate 5-phosphate => D-Ribose 1,5-bisphosphate. alpha-D-Ribose 1,2-cyclic phosphate 5-phosphate + H2O <=> D-Ribose 1,5-bisphosphate (R10205, EC 3.1.4.55). Catalysed by phosphoribosyl 1,2-cyclic phosphate phosphodiesterase: SAR11_1003.
